Organism: Leptospira harrisiae. Proteins placed by automatic annotation (unreviewed entries).

Sub-pathway: 2-hydroxy-3-oxobutyl phosphate from D-ribulose 5-phosphate
Step 1 of 1: 3,4-dihydroxy-2-butanone-4-phosphate synthase (EC 4.1.99.12); GTP cyclohydrolase II (EC 3.5.4.25). Genes: ribBA (CH364_05910, A0A2N0AN73)
  D-ribulose 5-phosphate = (2S)-2-hydroxy-3-oxobutyl phosphate + formate + H(+) [RHEA:18457]
  GTP + 4 H2O = 2,5-diamino-6-hydroxy-4-(5-phosphoribosylamino)-pyrimidine + formate + 2 phosphate + 3 H(+) [RHEA:23704]

Sub-pathway: riboflavin from 2-hydroxy-3-oxobutyl phosphate and 5-amino-6-(D-ribitylamino)uracil
Step 1 of 2: 6,7-dimethyl-8-ribityllumazine synthase (EC 2.5.1.78). Genes: ribH (CH364_09665, A0A2N0AQ14)
  (2S)-2-hydroxy-3-oxobutyl phosphate + 5-amino-6-(D-ribitylamino)uracil = 6,7-dimethyl-8-(1-D-ribityl)lumazine + phosphate + 2 H2O + H(+) [RHEA:26152]

Not placed at a step:
Other members. Genes: CH364_05895 (A0A2N0AN29)

Pathway: riboflavin biosynthesis (cofactor biosynthesis) in Leptospira harrisiae.
